1944636.3 (emmamglass/ProbioticsAndWomensHealth): Nitrotoluene degradation
Organism: Parabacteroides provencensis
3 reactions and 1 gene.
The model file names no subsystems; reactions are grouped by the subsystem or pathway that their identifiers have in BiGG, VMH, KEGG or MetaCyc, so a group may be only a fragment of its pathway.
Identifiers like ccon:AFK62_09480 are KEGG genes, often of other species, which seem to stand in for this genome's matching genes.

reaction | equation | compartment | EC | gene rule | PMID
rxn07804 | Trinitrotoluene + 2 NADPH + 2 H+ <-> 4-Hydroxylamino-2,6-dinitrotoluene + H2O + 2 NADP | cytosol | 1.-.-.- | ccon:AFK62_09480 | -
rxn07807 | 2 NADH + 2 H+ + Trinitrotoluene <-> H2O + 2 NAD + 4-Hydroxylamino-2,6-dinitrotoluene | cytosol | 1.-.-.- | ccon:AFK62_09480 | -
rxn07832 | 2 NADH + 2 H+ + Trinitrotoluene <-> 2-Hydroxylamino-4,6-dinitrotoluene + H2O + 2 NAD | cytosol | 1.-.-.- | ccon:AFK62_09480 | -